Responses to stimuli: abiotic stimuli and stresses

Organism: Triticum urartu
Source: Plant Reactome R-TUR-8932729; GO: response to stimulus (GO:0050896)

Inferred computationally, by protein orthology, from the curated rice pathway; names of forms and residue numbers follow that pathway's proteins.

Child pathways:
- Response to cold temperature
- Response to phosphate deficiency
- Response to submergence
- Response to Drought
- Flowering under drought stress
- Response to heavy metals
- Response to salinity
- Gravitropism under normal or artificial gravity environments

Genes (sub-pathways included) (209): ABF2, APX3, CSD1, DBE1, EIR1, ELF3, EMB2729, GI, HOS1, ISA1, LDA, LOC125506358, LOC125507384, LOC125507993, LOC125508183, LOC125508218, LOC125508273, LOC125508274, LOC125508442, LOC125508756, LOC125508816, LOC125509105, LOC125509259, LOC125509535, LOC125510184, LOC125510216, LOC125511501, LOC125511539, LOC125512328, LOC125513584, LOC125513769, LOC125513803, LOC125513805, LOC125513814, LOC125513815, LOC125514098, LOC125514155, LOC125514220, LOC125514280, LOC125514636, LOC125514931, LOC125515610, LOC125515746, LOC125515846, LOC125516184, LOC125516201, LOC125517134, LOC125517384, LOC125518526, LOC125519037, LOC125519300, LOC125519789, LOC125520075, LOC125520106, LOC125520154, LOC125520471, LOC125520612, LOC125520678, LOC125521132, LOC125521210, LOC125521262, LOC125521534, LOC125521558, LOC125521638, LOC125522021, LOC125522088, LOC125522254, LOC125522385, LOC125522637, LOC125522769, LOC125522786, LOC125522965, LOC125523378, LOC125523831, LOC125524112, LOC125524312, LOC125524718, LOC125525274, LOC125525336, LOC125525370, LOC125525699, LOC125525763, LOC125525894, LOC125525926, LOC125525945, LOC125526541, LOC125527007, LOC125527027, LOC125527099, LOC125528201, LOC125528618, LOC125528956, LOC125529154, LOC125529464, LOC125530415, LOC125530593, LOC125530689, LOC125532389, LOC125533863, LOC125533864, LOC125534036, LOC125534598, LOC125535363, LOC125535462, LOC125535672, LOC125536527, LOC125536816, LOC125537359, LOC125537733, LOC125537846, LOC125537884, LOC125537927, LOC125538390, LOC125538410, LOC125538436, LOC125538586, LOC125539071, LOC125539297, LOC125539348, LOC125539499, LOC125539684, LOC125539747, LOC125540046, LOC125542459, LOC125542489, LOC125542907, LOC125543561, LOC125544327, LOC125544653, LOC125545175, LOC125545200, LOC125545264, LOC125545328, LOC125545580, LOC125545830, LOC125546399, LOC125546818, LOC125546833, LOC125548561, LOC125548746, LOC125548796, LOC125550164, LOC125550270, LOC125550492, LOC125551013, LOC125551525, LOC125551537, LOC125551847, LOC125551888, LOC125552029, LOC125552030, LOC125552242, LOC125552570, LOC125552679, LOC125553006, LOC125553439, LOC125553866, LOC125554140, LOC125554156, LOC125554157, LOC125554274, LOC125554451, LOC125555604, LOC125555696, LOC125555934, LOC125556533, MAX2, NCED4, NF-YC11, PIN8, SFR6, SS4, TuG1812G0100003750.01, TuG1812G0100004522.01, TuG1812G0200000157.01, TuG1812G0200000764.01, TuG1812G0200001107.01, TuG1812G0200004510.01, TuG1812G0200004646.01, TuG1812G0200005168.01, TuG1812G0300000567.01, TuG1812G0300000853.01, TuG1812G0300001155.01, TuG1812G0300002935.01, TuG1812G0300003953.01, TuG1812G0300004147.01, TuG1812G0300004967.01, TuG1812G0300005009.01, TuG1812G0400002167.01, TuG1812G0400002350.01, TuG1812G0500000193.01, TuG1812G0500001901.01, TuG1812G0600000876.01, TuG1812G0600002608.01, TuG1812G0600002685.01, TuG1812G0700000279.01, TuG1812G0700003230.01, TuG1812G0700004540.01, TuG1812G0700006020.01, TuG1812S0000230000.01, TuG1812S0002047700.01, TuG1812S0002145600.01, TuG1812S0002386600.01, TuG1812S0002870200.01, TuG1812S0002912400.01, TuG1812S0003082000.01, TuG1812S0003125900.01, TuG1812S0003369300.01, TuG1812U0000126800.01
Oryza sativa Japonica Group genes: CPK13, CPK5, RBOHE, RBOHF